# Pnpo
Organism: Mus musculus (translated from human by orthology)
Identifier: Q91XF0
Protein name: Pyridoxine-5'-phosphate oxidase

Regulation collected from pathway and interaction resources:
Myc (Myc proto-oncogene protein) activates Pnpo [SPIKE; PMID 17093053]
Ar (Androgen receptor) regulates transcription of Pnpo [HTRIdb; PMID 20610535]
Binding partners, no direction known: Agtrap [HINT, IntAct; PMID 25910212, 32296183]